A KEGG organism pathway
Organism: Kovacikia minuta (Prokaryotes > Bacteria > Cyanobacteriota > Kovacikia)
Genes are placed on KEGG's reference pathway by orthology. The organism may not use every step.

[Reactions]
  D-Glucose 1-phosphate => dTDP-glucose. dTTP + D-Glucose 1-phosphate <=> Diphosphate + dTDP-glucose (R02328, EC 2.7.7.24). Catalysed by glucose-1-phosphate thymidylyltransferase: K9N68_15480.
  dTDP-glucose => dTDP-4-oxo-6-deoxy-D-glucose. dTDP-glucose <=> dTDP-4-oxo-6-deoxy-D-glucose + H2O (R06513, EC 4.2.1.46). Catalysed by dTDP-glucose 4,6-dehydratase: rfbB (K9N68_15475).

[Compounds on the reference map, across all species]
D-Glucose 1-phosphate; dTDP-glucose; dTDP-4-amino-4,6-dideoxy-D-glucose; Acarbose; dTDP-4-oxo-6-deoxy-D-glucose; Validamycin A; 2-epi-5-epi-Valiolone; 2-epi-5-epi-Valiolone 7-phosphate; 5-epi-Valiolone 7-phosphate; 5-epi-Valiolone; 2-Keto-5-epi-valiolone; Valienone; Valienone 7-phosphate; Salbostatin; Cetoniacytone A; Validoxylamine A; alpha-D-Sedoheptulopyranose 7-phosphate; Acarbose 7IV-phosphate; 5-epi-Valiolol 7-phosphate; 1-epi-Valienol 7-phosphate; 1,7-Diphospho-1-epi-valienol; NDP-1-epi-valienol 7-phosphate; dTDP-acarviose-7-phosphate; 1-epi-Valienol 1-phosphate; NDP-1-epi-valienol; Salbostatin 6'-phosphate; Validamine 7-phosphate; Validone 7-phosphate; Validoxylamine A 7'-phosphate; 2-Amino-5-epi-valiolone; 2-Aminovalienone; Cetoniacytone B; Validamycin B; Valienol 1-phosphate; GDP-valienol; Valienol 7-phosphate

The pathway described above: Acarbose and validamycin biosynthesis - Kovacikia minuta
KEGG pathway kov00525
Class: Metabolism > Biosynthesis of other secondary metabolites

[Related pathways]
  Pentose phosphate pathway; Amino sugar and nucleotide sugar metabolism
